Pathway: Xylene degradation - Planctobacterium marinum
KEGG pathway pmaw00622
Organism: Planctobacterium marinum (Prokaryotes > Bacteria > other Gammaproteobacteria > Planctobacterium)
Genes are placed on KEGG's reference pathway by orthology. The organism may not use every step.
Only part of this genome's gene assignments is listed here.
Class: Metabolism > Xenobiotics biodegradation and metabolism

[Reactions]
- 2-Hydroxy-5-methyl-cis,cis-muconate <=> 2-Oxo-5-methyl-cis-muconate (R05389, EC 5.3.2.6). Catalysed by 4-oxalocrotonate tautomerase: MACH26_40650.
